Riboflavin metabolism in Saccharomyces cerevisiae S288C
Subsystem of ecMitoYeast (mitoYeast-GEM), a genome-scale metabolic model of Saccharomyces cerevisiae S288C. It holds 15 reactions and 12 genes.

1. 3,4-dihydroxy-2-butanone-4-phosphate synthase (No1) (r_0038No1)
   D-ribulose 5-phosphate + 3.9683e-05 holo_prot_Q99258 => 2-hydroxy-3-oxobutyl phosphate + formate + H+  (cytoplasm)
   Genes: RIB3 [YDR487C]

2. riboflavin synthase (No1) (r_0967No1)
   2-hydroxy-3-oxobutyl phosphate + 5-amino-6-(D-ribitylamino)uracil + 1.2025e-05 holo_prot_P50861 => 6,7-dimethyl-8-(1-D-ribityl)lumazine + 2 H2O + phosphate  (cytoplasm)
   Genes: RIB4 [YOL143C]

3. riboflavin synthase (No1) (r_0968No1)
   2 6,7-dimethyl-8-(1-D-ribityl)lumazine + 0.020576 holo_prot_P38145 => 5-amino-6-(D-ribitylamino)uracil + riboflavin  (cytoplasm)
   Genes: RIB5 [YBR256C]

4. riboflavin kinase (No1) (r_0965No1)
   ATP + riboflavin + 0.0027778 holo_prot_Q03778 => ADP + FMN + H+  (cytoplasm)
   Genes: FMN1 [YDR236C]

5. FMN adenylyltransferase (No1) (r_0440No1)
   ATP + FMN + H+ + 0.33548 holo_prot_P38913 => diphosphate + FAD  (cytoplasm)
   Genes: FAD1 [YDL045C]

6. acid phosphatase (secreted) (arm) (arm_r_0116)
   FMN + H2O => pmet_r_0116  (extracellular)
   Genes: PHO5 [YBR093C] or PHO11 [YAR071W] or PHO3 [YBR092C] or PHO12 [YHR215W]

7. acid phosphatase (secreted) (No1) (r_0116No1)
   2.9899e-07 holo_prot_P00635 [cytoplasm] + pmet_r_0116 [extracellular] => phosphate [extracellular] + riboflavin [extracellular]
   Genes: PHO5 [YBR093C]

8. acid phosphatase (secreted) (No2) (r_0116No2)
   2.9899e-07 holo_prot_P35842 [cytoplasm] + pmet_r_0116 [extracellular] => phosphate [extracellular] + riboflavin [extracellular]
   Genes: PHO11 [YAR071W]

9. acid phosphatase (secreted) (No3) (r_0116No3)
   2.9899e-07 holo_prot_P24031 [cytoplasm] + pmet_r_0116 [extracellular] => phosphate [extracellular] + riboflavin [extracellular]
   Genes: PHO3 [YBR092C]

10. acid phosphatase (secreted) (No4) (r_0116No4)
   2.9899e-07 holo_prot_P38693 [cytoplasm] + pmet_r_0116 [extracellular] => phosphate [extracellular] + riboflavin [extracellular]
   Genes: PHO12 [YHR215W]

11. GTP cyclohydrolase II (No1) (r_0525No1)
   GTP + 3 H2O + 6.43e-07 holo_prot_P38066 => 2,5-diamino-4-hydroxy-6-(5-phosphoribosylamino)pyrimidine + diphosphate + formate + 2 H+  (cytoplasm)
   Genes: RIB1 [YBL033C]

12. 2,5-diamino-6-ribosylamino-4(3H)-pyrimidinone 5'-phosphate reductase (NADPH) (No1) (r_0015No1)
   2,5-diamino-4-hydroxy-6-(5-phosphoribosylamino)pyrimidine + H+ + NADPH + 0.41667 holo_prot_P33312 => 2,5-diamino-6-(5-phosphono)ribitylamino-4(3H)-pyrimidinone + NADP(+)  (cytoplasm)
   Genes: RIB7 [YBR153W]

13. 2,5-diamino-6-ribitylamino-4(3H)-pyrimidinone 5'-phosphate deaminase (No1) (r_0014No1)
   2,5-diamino-6-(5-phosphono)ribitylamino-4(3H)-pyrimidinone + H+ + H2O + 0.0028058 holo_prot_Q12362 => 5-amino-6-(5-phosphoribitylamino)uracil + ammonium  (cytoplasm)
   Genes: RIB2 [YOL066C]

14. thiamin diphosphatase (No1) (r_1032No1)
   2 H2O [extracellular] + TDP [extracellular] + 4.0258e-06 holo_prot_P24031 [cytoplasm] => H+ [extracellular] + 2 phosphate [extracellular] + thiamine [extracellular]
   Genes: PHO3 [YBR092C]

15. thiamin phosphatase (No1) (r_1033No1)
   H2O [extracellular] + TMP [extracellular] + 2.9899e-07 holo_prot_P24031 [cytoplasm] => phosphate [extracellular] + thiamine [extracellular]
   Genes: PHO3 [YBR092C]

Genes: RIB2, RIB7, RIB3, PHO5, PHO11, PHO3, PHO12, FAD1, RIB1, FMN1, RIB4, RIB5